One subsystem of 1071947.4 (emmamglass/ProbioticsAndWomensHealth), a genome-scale metabolic model of Pasteurella oralis: 10 reactions and 11 genes.
The model file names no subsystems; reactions are grouped by the subsystem or pathway that their identifiers have in BiGG, VMH, KEGG or MetaCyc, so a group may be only a fragment of its pathway.
Identifiers like pmu:PM1195 are KEGG genes, often of other species, which seem to stand in for this genome's matching genes.

- ATP + PRPP → Phosphoribosyl-ATP + PPi + H+ in the cytosol. Phosphoribosyladenosine Triphosphate:Pyrophosphate Phosphoribosyltransferase (EC 2.4.2.17), encoded by pmu:PM1195.
- H2O + Phosphoribosyl-ATP → Phosphoribosyl-AMP + PPi + 2 H+ in the cytosol. Phosphoribosyl-Atp Pyrophosphatase (EC 3.6.1.31), encoded by vff:VITFI_CDS0187 or pdag:4362423_02102.
- H2O + Phosphoribosyl-AMP ⇌ phosphoribosylformiminoaicar-phosphate in the cytosol. 1-(5-phospho-D-ribosyl)-AMP 1,6-hydrolase (EC 3.5.4.19), encoded by vff:VITFI_CDS0187 or pdag:4362423_02102.
- phosphoribosylformiminoaicar-phosphate ⇌ phosphoribulosylformimino-AICAR-phosphate in the cytosol. 1-(5-Phosphoribosyl)-5-[(5-Phosphoribosylamino)Methylideneamino]Imidazole-4-Carboxamide Ketol-Isomerase (EC 5.3.1.16), encoded by pdag:4362423_02105.
- phosphoribulosylformimino-AICAR-phosphate + L-Glutamine → D-erythro-imidazol-glycerol-phosphate + L-Glutamate + H+ + AICAR in the cytosol. GLUTAMIDOTRANS-RXN (EC 2.4.2.-, 4.1.3.-, 4.3.2.10), encoded by pmv:PMCN06_2260 or rsy:RSUY_05230 or pmu:PM1204.
- imidazole acetol-phosphate + L-Glutamate ⇌ L-histidinol-phosphate + 2-Oxoglutarate in the cytosol. 5-Amino-2-oxopentanoate:2-oxoglutarate aminotransferase (EC 2.6.1.9), encoded by pul:NT08PM_0422 or pmv:PMCN06_2263.
- H2O + L-histidinol-phosphate → Phosphate + L-Histidinol in the cytosol. HISTIDPHOS-RXN (EC 3.1.3.15), encoded by pmp:Pmu_21880.
- L-Histidinol + NAD ⇌ NADH + H+ + L-Histidinal in the cytosol. Histidinol dehydrogenase (EC 1.1.1.23), encoded by pmu:PM1198.
- L-Histidinal + H2O + NAD ⇌ L-Histidine + NADH + 2 H+ in the cytosol. Histidinal dehydrogenase (EC 1.1.1.23), encoded by pmu:PM1198.
- D-erythro-imidazol-glycerol-phosphate → H2O + imidazole acetol-phosphate in the cytosol. D-erythro-1-(Imidazol-4-yl)glycerol 3-phosphate hydro-lyase (EC 4.2.1.19), encoded by pmp:Pmu_21880.

Genes: pul:NT08PM_0422, pmv:PMCN06_2263, pmv:PMCN06_2260, rsy:RSUY_05230, pmu:PM1204, pmu:PM1195, vff:VITFI_CDS0187, pdag:4362423_02102, pmu:PM1198, pdag:4362423_02105, pmp:Pmu_21880

Subsystem: Histidine metabolism